Organism: Cryptococcus gattii WM276. Proteins placed by automatic annotation (unreviewed entries).

Member: very-long-chain (3R)-3-hydroxyacyl-CoA dehydratase (EC 4.2.1.134). Genes: CGB_E0700C (E6R6H2)
  a very-long-chain (3R)-3-hydroxyacyl-CoA = a very-long-chain (2E)-enoyl-CoA + H2O [RHEA:45812]
Member: very-long-chain 3-oxoacyl-CoA reductase (EC 1.1.1.330). Genes: CGB_H1290C (E6RAG3)
  a very-long-chain (3R)-3-hydroxyacyl-CoA + NADP(+) = a very-long-chain 3-oxoacyl-CoA + NADPH + H(+) [RHEA:48680]

Pathway: fatty acid biosynthesis (lipid metabolism) in Cryptococcus gattii WM276.
